Carubv10023910m.g targets
Capsella rubella, PlantRegMap

Method: promoter scan with the factor's binding motif, no further support

Genes with the motif in their promoter (787):
Carubv10026469m.g, Carubv10015335m.g, Carubv10009313m.g, Carubv10026856m.g, Carubv10022667m.g, Carubv10026119m.g, Carubv10001244m.g, Carubv10017422m.g, Carubv10001103m.g, Carubv10008192m.g, Carubv10023973m.g, Carubv10004294m.g, Carubv10017426m.g, Carubv10006851m.g, Carubv10018025m.g, Carubv10002085m.g, Carubv10028639m.g, Carubv10024533m.g, Carubv10022347m.g, Carubv10003694m.g, Carubv10007297m.g, Carubv10008185m.g, Carubv10025161m.g, Carubv10001856m.g, Carubv10021023m.g,
Carubv10027171m.g, Carubv10005201m.g, Carubv10013351m.g, Carubv10002767m.g, Carubv10006302m.g, Carubv10010534m.g, Carubv10007403m.g, Carubv10011894m.g, Carubv10001466m.g, Carubv10021506m.g, Carubv10023112m.g, Carubv10023996m.g, Carubv10025482m.g, Carubv10000465m.g, Carubv10024415m.g, Carubv10017161m.g, Carubv10008433m.g, Carubv10002330m.g, Carubv10025954m.g, Carubv10022123m.g, Carubv10003897m.g, Carubv10011054m.g, Carubv10005688m.g, Carubv10011365m.g, Carubv10017562m.g,
Carubv10025532m.g, Carubv10017266m.g, Carubv10010741m.g, Carubv10011247m.g, Carubv10021265m.g, Carubv10019225m.g, Carubv10001197m.g, Carubv10024136m.g, Carubv10007143m.g, Carubv10006659m.g, Carubv10017118m.g, Carubv10024166m.g, Carubv10008295m.g, Carubv10006337m.g, Carubv10008082m.g, Carubv10011104m.g, Carubv10001124m.g, Carubv10026188m.g, Carubv10003428m.g, Carubv10025778m.g, Carubv10027815m.g, Carubv10027988m.g, Carubv10022052m.g, Carubv10025377m.g, Carubv10004690m.g,
Carubv10005630m.g, Carubv10027573m.g, Carubv10018103m.g, Carubv10022091m.g, Carubv10008744m.g, Carubv10004626m.g, Carubv10016404m.g, Carubv10007879m.g, Carubv10017598m.g, Carubv10019835m.g, Carubv10016217m.g, Carubv10014308m.g, Carubv10026358m.g, Carubv10015652m.g, Carubv10005248m.g, Carubv10007707m.g, Carubv10017914m.g, Carubv10008222m.g, Carubv10023758m.g, Carubv10014659m.g, Carubv10002487m.g, Carubv10002354m.g, Carubv10026656m.g, Carubv10004260m.g, Carubv10020889m.g,
Carubv10022572m.g, Carubv10025836m.g, Carubv10025094m.g, Carubv10016179m.g, Carubv10005310m.g, Carubv10025158m.g, Carubv10027112m.g, Carubv10026609m.g, Carubv10024565m.g, Carubv10010323m.g, Carubv10012184m.g, Carubv10021813m.g, Carubv10012788m.g, Carubv10004434m.g, Carubv10019297m.g, Carubv10028111m.g, Carubv10005629m.g, Carubv10022210m.g, Carubv10021458m.g, Carubv10027444m.g, Carubv10001281m.g, Carubv10015143m.g, Carubv10010305m.g, Carubv10028113m.g, Carubv10023891m.g,
Carubv10015499m.g, Carubv10017300m.g, Carubv10015492m.g, Carubv10008634m.g, Carubv10018336m.g, Carubv10016574m.g, Carubv10020200m.g, Carubv10019573m.g, Carubv10008759m.g, Carubv10020621m.g, Carubv10018171m.g, Carubv10020465m.g, Carubv10001161m.g, Carubv10011257m.g, Carubv10011476m.g, Carubv10000426m.g, Carubv10020850m.g, Carubv10013565m.g, Carubv10008853m.g, Carubv10019956m.g, Carubv10011573m.g, Carubv10011627m.g, Carubv10022255m.g, Carubv10018816m.g, Carubv10004658m.g,
Carubv10018205m.g, Carubv10015616m.g, Carubv10028017m.g, Carubv10017774m.g, Carubv10017285m.g, Carubv10001895m.g, Carubv10000410m.g, Carubv10024734m.g, Carubv10023926m.g, Carubv10007752m.g, Carubv10005798m.g, Carubv10006845m.g, Carubv10004537m.g, Carubv10017949m.g, Carubv10004696m.g, Carubv10027412m.g, Carubv10008521m.g, Carubv10004162m.g, Carubv10024875m.g, Carubv10011436m.g, Carubv10017899m.g, Carubv10003301m.g, Carubv10021240m.g, Carubv10006367m.g, Carubv10025821m.g,
Carubv10005096m.g, Carubv10007994m.g, Carubv10002326m.g, Carubv10001492m.g, Carubv10010016m.g, Carubv10026740m.g, Carubv10009609m.g, Carubv10026935m.g, Carubv10008922m.g, Carubv10002695m.g, Carubv10008807m.g, Carubv10017401m.g, Carubv10013826m.g, Carubv10005296m.g, Carubv10006806m.g, Carubv10022198m.g, Carubv10018038m.g, Carubv10019782m.g, Carubv10008939m.g, Carubv10006387m.g, Carubv10020181m.g, Carubv10020169m.g, Carubv10000663m.g, Carubv10005195m.g, Carubv10009713m.g,
Carubv10010431m.g, Carubv10007996m.g, Carubv10023838m.g, Carubv10001756m.g, Carubv10018445m.g, Carubv10000246m.g, Carubv10022106m.g, Carubv10005718m.g, Carubv10005507m.g, Carubv10014811m.g, Carubv10000454m.g, Carubv10021289m.g, Carubv10027743m.g, Carubv10000429m.g, Carubv10023828m.g, Carubv10017369m.g, Carubv10004829m.g, Carubv10021218m.g, Carubv10007644m.g, Carubv10013875m.g, Carubv10026787m.g, Carubv10023422m.g, Carubv10008884m.g, Carubv10025886m.g, Carubv10022164m.g,
Carubv10010968m.g, Carubv10004384m.g, Carubv10003575m.g, Carubv10003471m.g, Carubv10004925m.g, Carubv10002660m.g, Carubv10017197m.g, Carubv10025260m.g, Carubv10011741m.g, Carubv10018783m.g, Carubv10010199m.g, Carubv10000892m.g, Carubv10007631m.g, Carubv10024735m.g, Carubv10022403m.g, Carubv10022998m.g, Carubv10010914m.g, Carubv10011504m.g, Carubv10016668m.g, Carubv10025461m.g, Carubv10001503m.g, Carubv10021846m.g, Carubv10011027m.g, Carubv10024367m.g, Carubv10028632m.g,
Carubv10002489m.g, Carubv10003410m.g, Carubv10002213m.g, Carubv10009170m.g, Carubv10008197m.g, Carubv10001403m.g, Carubv10023798m.g, Carubv10009987m.g, Carubv10019060m.g, Carubv10017700m.g, Carubv10028428m.g, Carubv10022121m.g, Carubv10013994m.g, Carubv10017131m.g, Carubv10011244m.g, Carubv10021027m.g, Carubv10009513m.g, Carubv10017328m.g, Carubv10014441m.g, Carubv10026313m.g, Carubv10016853m.g, Carubv10028534m.g, Carubv10025043m.g, Carubv10008039m.g, Carubv10000905m.g,
Carubv10026154m.g, Carubv10003340m.g, Carubv10017846m.g, Carubv10025069m.g, Carubv10008900m.g, Carubv10014656m.g, Carubv10025829m.g, Carubv10003040m.g, Carubv10003401m.g, Carubv10022042m.g, Carubv10019945m.g, Carubv10006698m.g, Carubv10010201m.g, Carubv10028584m.g, Carubv10014901m.g, Carubv10018932m.g, Carubv10010993m.g, Carubv10012913m.g, Carubv10028205m.g, Carubv10007677m.g, Carubv10003478m.g, Carubv10026995m.g, Carubv10007511m.g, Carubv10015570m.g, Carubv10025085m.g,
Carubv10016586m.g, Carubv10024625m.g, Carubv10023357m.g, Carubv10011804m.g, Carubv10014851m.g, Carubv10026405m.g, Carubv10028300m.g, Carubv10019746m.g, Carubv10001945m.g, Carubv10022247m.g, Carubv10017393m.g, Carubv10021267m.g, Carubv10020792m.g, Carubv10010486m.g, Carubv10006837m.g, Carubv10002278m.g, Carubv10004364m.g, Carubv10021945m.g, Carubv10013105m.g, Carubv10026113m.g, Carubv10024078m.g, Carubv10012935m.g, Carubv10020209m.g, Carubv10010065m.g, Carubv10012255m.g,
Carubv10009684m.g, Carubv10019407m.g, Carubv10000817m.g, Carubv10003843m.g, Carubv10019559m.g, Carubv10018985m.g, Carubv10012122m.g, Carubv10007633m.g, Carubv10027945m.g, Carubv10001588m.g, Carubv10006628m.g, Carubv10022502m.g, Carubv10011015m.g, Carubv10003723m.g, Carubv10014343m.g, Carubv10016431m.g, Carubv10016661m.g, Carubv10012324m.g, Carubv10009177m.g, Carubv10012200m.g, Carubv10006127m.g, Carubv10004874m.g, Carubv10022954m.g, Carubv10000359m.g, Carubv10014646m.g,
Carubv10023402m.g, Carubv10022901m.g, Carubv10021820m.g, Carubv10008446m.g, Carubv10008166m.g, Carubv10012953m.g, Carubv10018537m.g, Carubv10014314m.g, Carubv10016097m.g, Carubv10000029m.g, Carubv10012099m.g, Carubv10008742m.g, Carubv10012253m.g, Carubv10017824m.g, Carubv10027727m.g, Carubv10011595m.g, Carubv10019465m.g, Carubv10002529m.g, Carubv10002564m.g, Carubv10022917m.g, Carubv10024330m.g, Carubv10000309m.g, Carubv10023218m.g, Carubv10024372m.g, Carubv10013987m.g,
Carubv10021630m.g, Carubv10017391m.g, Carubv10024808m.g, Carubv10016973m.g, Carubv10019049m.g, Carubv10021835m.g, Carubv10019367m.g, Carubv10005081m.g, Carubv10012538m.g, Carubv10026121m.g, Carubv10025288m.g, Carubv10005383m.g, Carubv10004916m.g, Carubv10010296m.g, Carubv10013292m.g, Carubv10018235m.g, Carubv10011215m.g, Carubv10021830m.g, Carubv10010581m.g, Carubv10004186m.g, Carubv10021210m.g, Carubv10028198m.g, Carubv10014300m.g, Carubv10007200m.g, Carubv10020731m.g,
Carubv10002514m.g, Carubv10006496m.g, Carubv10026227m.g, Carubv10000021m.g, Carubv10004000m.g, Carubv10027992m.g, Carubv10021514m.g, Carubv10008982m.g, Carubv10002272m.g, Carubv10009957m.g, Carubv10008281m.g, Carubv10007146m.g, Carubv10001922m.g, Carubv10007737m.g, Carubv10000851m.g, Carubv10009350m.g, Carubv10007939m.g, Carubv10003132m.g, Carubv10001777m.g, Carubv10019629m.g, Carubv10014126m.g, Carubv10016110m.g, Carubv10005489m.g, Carubv10011917m.g, Carubv10026243m.g,
Carubv10012881m.g, Carubv10022001m.g, Carubv10002152m.g, Carubv10023377m.g, Carubv10011506m.g, Carubv10006285m.g, Carubv10023297m.g, Carubv10015513m.g, Carubv10007457m.g, Carubv10009487m.g, Carubv10017451m.g, Carubv10022051m.g, Carubv10024743m.g, Carubv10001116m.g, Carubv10026624m.g, Carubv10025915m.g, Carubv10021938m.g, Carubv10004707m.g, Carubv10022620m.g, Carubv10004733m.g, Carubv10008149m.g, Carubv10005172m.g, Carubv10014328m.g, Carubv10018020m.g, Carubv10012383m.g,
Carubv10008929m.g, Carubv10006739m.g, Carubv10002910m.g, Carubv10015024m.g, Carubv10022230m.g, Carubv10000551m.g, Carubv10025250m.g, Carubv10000342m.g, Carubv10019269m.g, Carubv10010686m.g, Carubv10020995m.g, Carubv10013721m.g, Carubv10019265m.g, Carubv10001043m.g, Carubv10015763m.g, Carubv10015823m.g, Carubv10000139m.g, Carubv10018173m.g, Carubv10013378m.g, Carubv10025743m.g, Carubv10018297m.g, Carubv10005573m.g, Carubv10004034m.g, Carubv10016186m.g, Carubv10015893m.g,
Carubv10009340m.g, Carubv10027227m.g, Carubv10015572m.g, Carubv10008736m.g, Carubv10025526m.g, Carubv10019836m.g, Carubv10013411m.g, Carubv10000395m.g, Carubv10010326m.g, Carubv10016650m.g, Carubv10002087m.g, Carubv10002671m.g, Carubv10021884m.g, Carubv10014177m.g, Carubv10000697m.g, Carubv10018200m.g, Carubv10009348m.g, Carubv10016248m.g, Carubv10022745m.g, Carubv10025762m.g, Carubv10015404m.g, Carubv10023088m.g, Carubv10018207m.g, Carubv10018047m.g, Carubv10019090m.g,
Carubv10024977m.g, Carubv10027093m.g, Carubv10019172m.g, Carubv10005830m.g, Carubv10024792m.g, Carubv10015254m.g, Carubv10015374m.g, Carubv10008196m.g, Carubv10011124m.g, Carubv10014607m.g, Carubv10014203m.g, Carubv10015115m.g, Carubv10023400m.g, Carubv10017175m.g, Carubv10002129m.g, Carubv10015760m.g, Carubv10020627m.g, Carubv10025525m.g, Carubv10025547m.g, Carubv10020373m.g, Carubv10024501m.g, Carubv10024779m.g, Carubv10002927m.g, Carubv10010576m.g, Carubv10004107m.g,
Carubv10006720m.g, Carubv10027594m.g, Carubv10011253m.g, Carubv10026938m.g, Carubv10022944m.g, Carubv10015752m.g, Carubv10008408m.g, Carubv10010673m.g, Carubv10005736m.g, Carubv10012956m.g, Carubv10024720m.g, Carubv10017577m.g, Carubv10019028m.g, Carubv10002732m.g, Carubv10026823m.g, Carubv10003537m.g, Carubv10016144m.g, Carubv10012642m.g, Carubv10005056m.g, Carubv10018500m.g, Carubv10019803m.g, Carubv10025993m.g, Carubv10025352m.g, Carubv10023418m.g, Carubv10009669m.g,
Carubv10011279m.g, Carubv10006580m.g, Carubv10018472m.g, Carubv10022152m.g, Carubv10024279m.g, Carubv10006380m.g, Carubv10006554m.g, Carubv10009511m.g, Carubv10021280m.g, Carubv10011838m.g, Carubv10008173m.g, Carubv10022014m.g, Carubv10011136m.g, Carubv10011796m.g, Carubv10002414m.g, Carubv10011217m.g, Carubv10020295m.g, Carubv10019654m.g, Carubv10012187m.g, Carubv10012731m.g, Carubv10026989m.g, Carubv10027115m.g, Carubv10003506m.g, Carubv10006021m.g, Carubv10026696m.g,
Carubv10000299m.g, Carubv10009225m.g, Carubv10012835m.g, Carubv10008924m.g, Carubv10014112m.g, Carubv10021779m.g, Carubv10000696m.g, Carubv10020742m.g, Carubv10008561m.g, Carubv10001711m.g, Carubv10016188m.g, Carubv10001958m.g, Carubv10009878m.g, Carubv10022260m.g, Carubv10025998m.g, Carubv10022274m.g, Carubv10022114m.g, Carubv10015827m.g, Carubv10000340m.g, Carubv10008308m.g, Carubv10019801m.g, Carubv10001412m.g, Carubv10017529m.g, Carubv10006120m.g, Carubv10025316m.g,
Carubv10005776m.g, Carubv10014664m.g, Carubv10011607m.g, Carubv10012174m.g, Carubv10005513m.g, Carubv10010044m.g, Carubv10028515m.g, Carubv10001133m.g, Carubv10015368m.g, Carubv10012662m.g, Carubv10003011m.g, Carubv10010264m.g, Carubv10004138m.g, Carubv10017895m.g, Carubv10007484m.g, Carubv10023642m.g, Carubv10003445m.g, Carubv10022392m.g, Carubv10002637m.g, Carubv10017651m.g, Carubv10017566m.g, Carubv10022880m.g, Carubv10017573m.g, Carubv10023441m.g, Carubv10007002m.g,
Carubv10023397m.g, Carubv10003918m.g, Carubv10016531m.g, Carubv10002369m.g, Carubv10005868m.g, Carubv10027232m.g, Carubv10009230m.g, Carubv10027731m.g, Carubv10006214m.g, Carubv10028256m.g, Carubv10020842m.g, Carubv10009600m.g, Carubv10027001m.g, Carubv10026295m.g, Carubv10015690m.g, Carubv10007772m.g, Carubv10023150m.g, Carubv10005855m.g, Carubv10019513m.g, Carubv10005918m.g, Carubv10018873m.g, Carubv10003047m.g, Carubv10004508m.g, Carubv10014952m.g, Carubv10018158m.g,
Carubv10015198m.g, Carubv10005251m.g, Carubv10024926m.g, Carubv10002421m.g, Carubv10023482m.g, Carubv10024864m.g, Carubv10013035m.g, Carubv10025856m.g, Carubv10018071m.g, Carubv10025519m.g, Carubv10021446m.g, Carubv10018908m.g, Carubv10012339m.g, Carubv10006629m.g, Carubv10002494m.g, Carubv10027809m.g, Carubv10008188m.g, Carubv10028117m.g, Carubv10009995m.g, Carubv10023416m.g, Carubv10022191m.g, Carubv10014637m.g, Carubv10006123m.g, Carubv10024546m.g, Carubv10020695m.g,
Carubv10012940m.g, Carubv10013160m.g, Carubv10013244m.g, Carubv10027665m.g, Carubv10017875m.g, Carubv10020003m.g, Carubv10005018m.g, Carubv10003122m.g, Carubv10027243m.g, Carubv10022413m.g, Carubv10004648m.g, Carubv10022661m.g, Carubv10003851m.g, Carubv10000509m.g, Carubv10018206m.g, Carubv10017100m.g, Carubv10006924m.g, Carubv10018164m.g, Carubv10005568m.g, Carubv10008141m.g, Carubv10002097m.g, Carubv10001628m.g, Carubv10028060m.g, Carubv10011616m.g, Carubv10008784m.g,
Carubv10012078m.g, Carubv10004015m.g, Carubv10015910m.g, Carubv10011775m.g, Carubv10012006m.g, Carubv10021838m.g, Carubv10003228m.g, Carubv10017397m.g, Carubv10004209m.g, Carubv10007546m.g, Carubv10022893m.g, Carubv10013384m.g, Carubv10021062m.g, Carubv10003271m.g, Carubv10010465m.g, Carubv10011593m.g, Carubv10011652m.g, Carubv10021170m.g, Carubv10004506m.g, Carubv10018782m.g, Carubv10025694m.g, Carubv10015347m.g, Carubv10023407m.g, Carubv10026070m.g, Carubv10023985m.g,
Carubv10000452m.g, Carubv10019361m.g, Carubv10017210m.g, Carubv10002466m.g, Carubv10024581m.g, Carubv10005913m.g, Carubv10000434m.g, Carubv10003498m.g, Carubv10009362m.g, Carubv10014090m.g, Carubv10018218m.g, Carubv10024639m.g, Carubv10019784m.g, Carubv10014881m.g, Carubv10024377m.g, Carubv10015192m.g, Carubv10027427m.g, Carubv10001450m.g, Carubv10014999m.g, Carubv10024924m.g, Carubv10027792m.g, Carubv10009392m.g, Carubv10016631m.g, Carubv10012817m.g, Carubv10020797m.g,
Carubv10009440m.g, Carubv10005417m.g, Carubv10027894m.g, Carubv10020280m.g, Carubv10022289m.g, Carubv10012111m.g, Carubv10001345m.g, Carubv10024798m.g, Carubv10009119m.g, Carubv10006194m.g, Carubv10020137m.g, Carubv10026426m.g, Carubv10009205m.g, Carubv10002638m.g, Carubv10020434m.g, Carubv10008604m.g, Carubv10004345m.g, Carubv10009010m.g, Carubv10021053m.g, Carubv10010302m.g, Carubv10004922m.g, Carubv10005243m.g, Carubv10014035m.g, Carubv10015996m.g, Carubv10023221m.g,
Carubv10025045m.g, Carubv10011248m.g, Carubv10018863m.g, Carubv10012011m.g, Carubv10025118m.g, Carubv10005138m.g, Carubv10015434m.g, Carubv10006729m.g, Carubv10028275m.g, Carubv10003194m.g, Carubv10016313m.g, Carubv10026429m.g
